Pathway: Peroxisome - Pseudomyxococcus hansupus
KEGG pathway mym04146
Organism: Pseudomyxococcus hansupus (Prokaryotes > Bacteria > Myxococcota > Pseudomyxococcus)
Genes are placed on KEGG's reference pathway by orthology. The organism may not use every step.
Only part of this genome's gene assignments is listed here.
Class: Cellular Processes > Transport and catabolism

[Genes]
  A176_003374: Isocitrate dehydrogenase [K00031; EC 1.1.1.42]
  A176_000458: Acyl-coenzyme A oxidase 1, peroxisomal [K00232; EC 1.3.3.6]
  A176_005280: FAD/FMN-containing dehydrogenase [K00803; EC 2.5.1.26]
  A176_006840: glycolate oxidase, subunit GlcD, putative [K00803; EC 2.5.1.26]
  A176_006736: Serine--glyoxylate aminotransferase [K00830; EC 2.6.1.44, 2.6.1.45, 2.6.1.51]
  A176_001872: Mevalonate kinase [K00869; EC 2.7.1.36]
  A176_003181: Hydroxymethylglutaryl-CoA lyase [K01640; EC 4.1.3.4]
  A176_003393: Long-chain-fatty-acid--CoA ligase [K01897; EC 6.2.1.3]
  A176_004054: O-succinylbenzoic acid--CoA ligase [K01897; EC 6.2.1.3]
  A176_004238: Non-ribosomal peptide synthetase [K01897; EC 6.2.1.3]
  A176_004505: Long-chain-fatty-acid--CoA ligase [K01897; EC 6.2.1.3]
  A176_005227: Long-chain-fatty-acid--CoA ligase [K01897; EC 6.2.1.3]
  A176_005454: Long-chain-fatty-acid CoA ligase [K01897; EC 6.2.1.3]
  A176_006515: NADH pyrophosphatase [K03426; EC 3.6.1.22]
  A176_000716: Catalase [K03781; EC 1.11.1.6]
  A176_002513: Catalase [K03781; EC 1.11.1.6]
  A176_002063: Superoxide dismutase [K04564; EC 1.15.1.1]
  A176_001041: Superoxide dismutase [K04565; EC 1.15.1.1]
  A176_005281: Glycerol-3-phosphate acyltransferase [K13356; EC 1.2.1.84]
  A176_006839: Glycerol-3-phosphate acyltransferase [K13356; EC 1.2.1.84]
